Organism: Calamus simplicifolius
Source: MapMan bin assignment (PLAZA 5.0)

Genes assigned to this bin (3):
- CALSI_Maker00018188
- CALSI_Maker00001027
- CALSI_Maker00019262

MapMan bin: Protein biosynthesis > aminoacyl-tRNA synthetase activities > cysteine-tRNA ligase
Identifier: 17.2.5
Parent bin: Protein biosynthesis > aminoacyl-tRNA synthetase activities
